MapMan bin: External stimuli response > salinity > SOS (Salt Overly Sensitive) signalling pathway > pyridoxal kinase (SOS4/SNO1)
Species: Lolium perenne
Database: MapMan bin assignment (PLAZA 5.0)
Identifier: 26.6.1.3
Parent bin: External stimuli response > salinity > SOS (Salt Overly Sensitive) signalling pathway

Genes assigned to this bin (1):
- V3.Lp_chr5_0G1524
